Amino Acid Metabolism in Propionivibrio dicarboxylicus DSM 5885
Subsystem of EMBL GEMs Propionivibrio dicarboxylicus DSM 5885, a genome-scale metabolic model of Propionivibrio dicarboxylicus DSM 5885. It holds 5 reactions and 5 genes.
The model file names no subsystems; reactions are grouped by the subsystem or pathway that their identifiers have in BiGG, VMH, KEGG or MetaCyc, so a group may be only a fragment of its pathway.

reaction | equation | compartment | EC | gene rule | PMID
ALAD_L: L-alanine dehydrogenase | L-Alanine + H2O + NAD+ → H+ + NADH + Ammonium + Pyruvate | cytosol | 1.4.1.1 | WP_091937191.1 | -
LDAPAT: LL-diaminopimelate aminotransferase | LL-2,6-Diaminoheptanedioate + 2-Oxoglutarate → L-Glutamate + H+ + H2O + 2,3,4,5-Tetrahydrodipicolinate | cytosol | 2.6.1.83 | WP_091940228.1 | -
ORNTAC: Ornithine transacetylase | N2-Acetyl-L-ornithine + L-Glutamate ⇌ N-Acetyl-L-glutamate + Ornithine | cytosol | 2.3.1.35 | WP_091932663.1 or WP_091937740.1 | -
PACCOAL2: Phenylacetate-CoA ligase (hydroxyphenylacetate) | ATP + CoA + 4-Hydroxyphenylacetate → AMP + Diphosphate + 4 Hydroxyphenylacetyl CoA C29H42N7O18P3S | cytosol | 6.2.1.- | WP_091940051.1 | -
PACCOAL3: Phenylacetate-CoA ligase (indoleacetate) | ATP + CoA + Indole 3 acetate → AMP + Diphosphate + S-2-(indol-3-yl)acetyl-CoA | cytosol | - | WP_091940051.1 | -

Genes: WP_091937191.1, WP_091940228.1, WP_091932663.1, WP_091937740.1, WP_091940051.1